Ethanolamine degradation in Spirosoma taeanense

Class: Amine and polyamine degradation. Proteins placed by automatic annotation (unreviewed entries).

Member: ethanolamine ammonia-lyase (EC 4.3.1.7). Genes: eutC (HNV11_07990, A0A6M5Y453), eutB (HNV11_07985, A0A6M5Y7C9)
  ethanolamine = acetaldehyde + NH4(+) [RHEA:15313]
